Protein biosynthesis > ribosome biogenesis > large ribosomal subunit (LSU) > LSU proteome > component RPL22
Eragrostis curvula, MapMan bin assignment (PLAZA 5.0)

Identifier: 17.1.2.1.22
Parent bin: Protein biosynthesis > ribosome biogenesis > large ribosomal subunit (LSU) > LSU proteome

Genes assigned to this bin (3):
- EJB05_07718
- EJB05_04704
- EJB05_04678
